L-serine biosynthesis in Methanoplanus limicola DSM 2279

Class: Amino-acid biosynthesis. Proteins placed by automatic annotation (unreviewed entries).

Sub-pathway: L-serine from 3-phospho-D-glycerate
Step 1 of 3: phosphoglycerate dehydrogenase (EC 1.1.1.95). Genes: Metlim_0967 (H1YYJ1)
  (2R)-3-phosphoglycerate + NAD(+) = 3-phosphooxypyruvate + NADH + H(+) [RHEA:12641]
